EMBL GEMs Granulicoccus phenolivorans DSM 17626: Pyrimidine metabolism
Organism: Granulicoccus phenolivorans DSM 17626
5 reactions and 3 genes.
The model file names no subsystems; reactions are grouped by the subsystem or pathway that their identifiers have in BiGG, VMH, KEGG or MetaCyc, so a group may be only a fragment of its pathway.

- CTP + H+ + H2O => Ammonium + UTP in the cytosol. DCTP deaminase (EC 3.5.4.13), encoded by WP_026926105.1.
- Cytosine + Alpha-D-Ribose 1-phosphate => Cytidine + Phosphate in the cytosol. Pyrimidine-nucleoside phosphorylase (cytosine) (EC 2.4.2.2), no gene assigned.
- Cytidine + ITP => CMP + H+ + IDP in the cytosol. ITP:cytidine 5'-phosphotransferase (EC 2.7.1.48), encoded by WP_026927883.1.
- H+ + IDP + Phosphoenolpyruvate => ITP + Pyruvate in the cytosol. Pyruvate kinase(5) (EC 2.7.1.40), encoded by WP_081683993.1.
- ITP + Uridine => H+ + IDP + UMP in the cytosol. Uridine kinase (ITP:Uridine) (EC 2.7.1.48), encoded by WP_026927883.1.